Organism: Prevotella multiformis DSM 16608. Proteins placed by automatic annotation (unreviewed entries).

Sub-pathway: 2-amino-4-hydroxy-6-hydroxymethyl-7,8-dihydropteridine diphosphate from 7,8-dihydroneopterin triphosphate
Step 3 of 4: dihydroneopterin aldolase (EC 4.1.2.25). Genes: folB (HMPREF9141_1832, F0F8B5)
  7,8-dihydroneopterin = 6-hydroxymethyl-7,8-dihydropterin + glycolaldehyde [RHEA:10540]

Sub-pathway: 5,6,7,8-tetrahydrofolate from 7,8-dihydrofolate
Step 1 of 1: dihydrofolate reductase (EC 1.5.1.3). Genes: folA (HMPREF9141_1795, F0F878)
  (6S)-5,6,7,8-tetrahydrofolate + NADP(+) = 7,8-dihydrofolate + NADPH + H(+) [RHEA:15009]

Not placed at a step:
Other members. Genes: folK (HMPREF9141_1193, F0F6H1), HMPREF9141_1115 (F0F6S2)

Pathway: tetrahydrofolate biosynthesis (cofactor biosynthesis) in Prevotella multiformis DSM 16608.
